Organism: Balaenoptera acutorostrata. Proteins placed by automatic annotation (unreviewed entries).

Member: protein xylosyltransferase (EC 2.4.2.26). Genes: XYLT1 (A0A384AMA4)
  L-seryl-[protein] + UDP-alpha-D-xylose = 3-O-(beta-D-xylosyl)-L-seryl-[protein] + UDP + H(+) [RHEA:50192]

Pathway: chondroitin sulfate biosynthesis (glycan metabolism) in Balaenoptera acutorostrata.
